CMP-3-deoxy-D-manno-octulosonate biosynthesis in Algoriphagus aquimarinus

Class: Nucleotide-sugar biosynthesis. Proteins placed by automatic annotation (unreviewed entries).

Sub-pathway: CMP-3-deoxy-D-manno-octulosonate from 3-deoxy-D-manno-octulosonate and CTP
Step 1 of 1: 3-deoxy-manno-octulosonate cytidylyltransferase (EC 2.7.7.38). Genes: kdsB (SAMN04489723_109159, A0A1I1AWW5)
  3-deoxy-alpha-D-manno-oct-2-ulosonate + CTP = CMP-3-deoxy-beta-D-manno-octulosonate + diphosphate [RHEA:23448]
